L-serine biosynthesis in Prolixibacter bellariivorans

Class: Amino-acid biosynthesis. Proteins placed by automatic annotation (unreviewed entries).

Sub-pathway: L-serine from 3-phospho-D-glycerate
Step 1 of 3: phosphoglycerate dehydrogenase (EC 1.1.1.95); 2-oxoglutarate reductase (EC 1.1.1.399). Genes: PbJCM13498_22790 (A0A5M4B0M5)
  (2R)-3-phosphoglycerate + NAD(+) = 3-phosphooxypyruvate + NADH + H(+) [RHEA:12641]
  (R)-2-hydroxyglutarate + NAD(+) = 2-oxoglutarate + NADH + H(+) [RHEA:49612]
Step 2 of 3: phosphoserine transaminase (EC 2.6.1.52). Genes: serC (PbJCM13498_06260, A0A5M4AVU5)
  O-phospho-L-serine + 2-oxoglutarate = 3-phosphooxypyruvate + L-glutamate [RHEA:14329]
  4-(phosphooxy)-L-threonine + 2-oxoglutarate = (R)-3-hydroxy-2-oxo-4-phosphooxybutanoate + L-glutamate [RHEA:16573]
